A KEGG organism pathway
Organism: Peromyscus maniculatus bairdii (prairie deer mouse) (Eukaryotes > Animals > Mammals > Rodents)
Projected from a reference pathway through KEGG orthologs, so not all of it need apply to this organism.
Only part of this genome's gene assignments is listed here.

[Interactions and regulation (reference wiring, genes placed by orthology)]
* Prostaglandin I2 activates Adrb1 group (Adrb1, Adrb2, Drd1, Drd5, Adora2a, Htr6, Ptger2, Adcyap1r1, Crhr1, Crhr2, Lhcgr, Tshr, Fshr, Gipr, Npr1).
* Oleoylethanolamide activates Adrb1 group.
* L-Adrenaline activates Adrb1 group and Adrb2 group (Adrb2, Htr1d, Htr1f, Htr1a, Htr1b, Chrm1, Chrm2, Drd2, Gabbr1, Gabbr2, Adora1, Ednra, Npy1r, Sstr2, Sstr5, Hcar1, Ffar2, Sucnr1, Ptger3, Oxtr, Ghsr, 102905208 [HCAR2_3]).
* Adrb2 group activates Gnai3 group (Gnai3, Gnai1, Gnai2, 121821210 [GNAI]).
* Gnai3 group inhibits Adcy1 group (Adcy1, Adcy2, Adcy3, Adcy4, Adcy5, Adcy6, Adcy7, Adcy8, Adcy9).
* Adcy1 group activates 3',5'-Cyclic AMP.
* 3',5'-Cyclic AMP activates Hcn2/Hcn4, Cnga1 group (Cnga1, Cnga2, Cnga3, Cngb3), Rapgef3/Rapgef4, Prkaca/Prkacb and Popdc1/Popdc2/Popdc3.
* Rapgef3/Rapgef4 activates Rras/Rras2, Mapk8/Mapk9/Mapk10 and Rap1b.
* Rras/Rras2 activates Pld2/Pld1 and Plce1.
* Plce1 activates Diacylglycerol and D-myo-Inositol 1,4,5-trisphosphate.
* Pld2/Pld1 activates Phosphatidate.
* Rap1b activates Plce1, Vav1/Vav2/Vav3, Arap3, Afdn, Pik3cb group (Pik3cb, Pik3ca, Pik3cd, Pik3r1, Pik3r2, Pik3r3), Braf and Raf1.
* Vav1/Vav2/Vav3 activates Rac1/Rac2/Rac3.
* Rac1/Rac2/Rac3 activates Pak1.
* Arap3 inhibits Rhoa.
* Braf activates Map2k1/Map2k2 by phosphorylation.
* Map2k1/Map2k2 activates Mapk3/Mapk1 by phosphorylation.
* Mapk3/Mapk1 activates Creb1 group (Creb1, Creb3l2, Creb3l1, Creb3, Creb3l3, Creb3l4, Creb5) by phosphorylation.
* Creb1 group induces expression of Bdnf, Fos and Jun.
* Raf1 activates Map2k1/Map2k2 by phosphorylation.
* Pik3cb group indirectly activates Akt1/Akt2/Akt3.
* Prkaca/Prkacb activates Sox9 and 143266687 [ORAI1].
* Prkaca/Prkacb inhibits Bad, Rhoa, Nfatc1, Gli3 and Raf1 by phosphorylation.
* Prkaca/Prkacb activates Ppp1r1b, the complex of Crebbp/Ep300 + Creb1 group, the complex of Nfkb1/Rela + Nfkbia, Ppara, Pln, Ryr2, Grin1 group (Grin1, Grin2a, Grin2c, Grin2d, Grin3a, Grin3b), Gria1 group (Gria1, Gria2, Gria3, Gria4), Cftr, Slc9a1, Atp2b2 group (Atp2b2, Atp2b3, Atp2b1, Atp2b4), Cacna1c group (Cacna1c, Cacna1d, Cacna1f, Cacna1s), Pde3a group (Pde3a, Pde3b, Pde4d, Pde4a, Pde4b, Pde10a), Lipe and Tnni3 by phosphorylation.
* Ppp1r1b inhibits Ppp1ca/Ppp1cc/Ppp1cb.
* Ppp1ca/Ppp1cc/Ppp1cb inhibits Creb1 group.
* Gli3 induces expression of Gli1, Ptch1 and Hhip.
* Nfatc1 induces expression of F2r.
* Ppara induces expression of Acox1/Acox3.
* Sox9 induces expression of Amh.
* Rhoa activates Rock1/Rock2.
* Rock1/Rock2 inhibits Ppp1r12a by phosphorylation.
* Ppp1r12a inhibits Myl9 by dephosphorylation.
* Popdc1/Popdc2/Popdc3 binds Kcnk2.
* Vip activates Adrb1 group.
* Gcg activates Adrb1 group.
* Gpha2 activates Adrb1 group.
* L-Noradrenaline activates Adrb1 group and Adrb2 group.
* Cga/Tshb activates Adrb1 group.
* Nppa activates Adrb1 group.
* Crh activates Adrb1 group.
* Cga activates Adrb1 group.
* Adcyap1 activates Adrb1 group.
* Pomc activates Adrb1 group.
* Serotonin activates Adrb1 group and Adrb2 group.
* Dopamine activates Adrb1 group and Adrb2 group.
* 3-Hydroxyoctanoate activates Adrb2 group.
* 4-Aminobutanoate activates Adrb2 group.
* Edn1/Edn3 activates Adrb2 group.
* (S)-Lactate activates Adrb2 group.
* Sst activates Adrb2 group.
* Adenosine activates Adrb1 group and Adrb2 group.
* Acetylcholine activates Adrb2 group.
* (R)-3-Hydroxybutanoate activates Adrb2 group.
* Succinate activates Adrb2 group.
* Prostaglandin E2 activates Adrb1 group and Adrb2 group.
* Npy activates Adrb2 group.
* Oxt activates Adrb2 group.
* Calcium cation activates Calm3 group (Calm3, Calm1, Calm2, Calml4, 102911961 [CALM], 102913850 [CALM]).
* Calm3 group activates Adcy1 group.
* Camk2a group (Camk2a, Camk2d, Camk2b, Camk2g, Camk4) inhibits Adcy1 group.
* Camk2a group inhibits Pde3a group by phosphorylation.
* Nfkb1/Rela induces expression of Amh.

[Genes]
* Acox1 (102912524): acyl-CoA oxidase [K00232; EC 1.3.3.6]
* Acox3 (102924658): acyl-CoA oxidase [K00232; EC 1.3.3.6]
* Pik3cb (102906892): phosphatidylinositol-4,5-bisphosphate 3-kinase catalytic subunit alpha/beta/delta [K00922; EC 2.7.1.153]
* Pik3ca (102918619): phosphatidylinositol-4,5-bisphosphate 3-kinase catalytic subunit alpha/beta/delta [K00922; EC 2.7.1.153]
* Pik3cd (102928290): phosphatidylinositol-4,5-bisphosphate 3-kinase catalytic subunit alpha/beta/delta [K00922; EC 2.7.1.153]
* Pld2 (102911773): phospholipase D1/2 [K01115; EC 3.1.4.4]
* Pld1 (102927766): phospholipase D1/2 [K01115; EC 3.1.4.4]
* Fxyd2 (107402798): sodium/potassium-transporting ATPase subunit gamma (FXYD domain-containing ion transport regulator 2) [K01538]
* Atp1a2 (102904591): sodium/potassium-transporting ATPase subunit alpha-2 [K01539; EC 7.2.2.13]
* Atp1a4 (102905089): sodium/potassium-transporting ATPase subunit alpha-4 [K01539; EC 7.2.2.13]
* Atp1a3 (102915193): sodium/potassium-transporting ATPase subunit alpha-3 isoform X2 [K01539; EC 7.2.2.13]
* Atp1a1 (102919622): sodium/potassium-transporting ATPase subunit alpha-1 [K01539; EC 7.2.2.13]
* Atp1b1 (102913570): sodium/potassium-transporting ATPase subunit beta-1 [K01540]
* Atp1b2 (102921702): sodium/potassium-transporting ATPase subunit beta-2 [K01540]
* Atp1b4 (102925384): protein ATP1B4 [K01540]
* Bad (102907851): Bcl-2-antagonist of cell death [K02158]
* Calm3 (102902744): (RefSeq) calmodulin-3 [K02183]
* Calm1 (102911036): (RefSeq) calmodulin-1 [K02183]
* 102911961: calmodulin-like protein 3 [K02183]
* 102913850: uncharacterized protein LOC102913850 [K02183]
* Calm2 (102921473): (RefSeq) calmodulin-2 isoform X3 [K02183]
* Calml4 (102928178): (RefSeq) calmodulin-like protein 4 isoform X2 [K02183]
* Nfkb1 (102922508): nuclear factor NF-kappa-B p105 subunit [K02580]
* Pik3r1 (102905601): phosphoinositide-3-kinase regulatory subunit alpha/beta/delta [K02649]
* Pik3r2 (102908587): phosphoinositide-3-kinase regulatory subunit alpha/beta/delta [K02649]
* Pik3r3 (102926430): phosphoinositide-3-kinase regulatory subunit alpha/beta/delta [K02649]
* F2r (102908169): coagulation factor II (thrombin) receptor [K03914]
* Chrm1 (102925458): muscarinic acetylcholine receptor M1 [K04129]
* Chrm2 (102917110): muscarinic acetylcholine receptor M2 [K04130]
* Adrb1 (102903709): adrenergic receptor beta-1 [K04141]
* Adrb2 (102921054): adrenergic receptor beta-2 [K04142]
* Drd1 (102919365): dopamine receptor D1 [K04144]
* Drd2 (102912723): dopamine receptor D2 [K04145]
* Htr1d (102918580): 5-hydroxytryptamine receptor 1 [K04153]
* Htr1f (102920229): 5-hydroxytryptamine receptor 1 [K04153]
* Htr1a (102922897): 5-hydroxytryptamine receptor 1 [K04153]
* Htr1b (102928028): 5-hydroxytryptamine receptor 1 [K04153]
* Htr6 (102909926): 5-hydroxytryptamine receptor 6 [K04162]
* Ednra (102920160): endothelin receptor type A [K04197]
* Npy1r (102904988): neuropeptide Y receptor type 1 [K04204]
* Sstr2 (102906864): somatostatin receptor 2 [K04218]
* Sstr5 (102916304): somatostatin receptor 5 [K04221]
* Oxtr (102918843): oxytocin receptor [K04229]
* Fshr (102925399): follicle stimulating hormone receptor [K04247]
* Lhcgr (102925710): lutropin-choriogonadotropic hormone receptor [K04248]
* Tshr (102916858): thyrotropin receptor [K04249]
* Ptger2 (102922955): prostaglandin E receptor 2 [K04259]
* Ptger3 (102920491): prostaglandin E receptor 3 [K04260]
* Adora1 (102924555): adenosine receptor A1 [K04265]
* Adora2a (102924949): adenosine receptor A2a [K04266]
* Ghsr (102928651): growth hormone secretagogue receptor [K04284]
* Ffar2 (102926014): free fatty acid receptor 2 [K04328]
* Prkaca (102906259): (RefSeq) cAMP-dependent protein kinase catalytic subunit alpha isoform X1 [K04345; EC 2.7.11.11]
* Prkacb (102911827): (RefSeq) cAMP-dependent protein kinase catalytic subunit beta isoform X1 [K04345; EC 2.7.11.11]
* Rapgef4 (102905952): Rap guanine nucleotide exchange factor 4 [K04351]
* Bdnf (102911929): brain-derived neurotrophic factor [K04355]
* Braf (102907686): (RefSeq) serine\/threonine-protein kinase B-raf isoform X10 [K04365; EC 2.7.11.1]
* Raf1 (102913391): (RefSeq) RAF proto-oncogene serine\/threonine-protein kinase [K04366; EC 2.7.11.1]
* Map2k1 (102908507): (RefSeq) dual specificity mitogen-activated protein kinase kinase 1 isoform X1 [K04368; EC 2.7.12.2]
* Map2k2 (102918665): (RefSeq) dual specificity mitogen-activated protein kinase kinase 2 isoform X2 [K04369; EC 2.7.12.2]
* Mapk3 (102904106): (RefSeq) mitogen-activated protein kinase 3 [K04371; EC 2.7.11.24]
* Mapk1 (102918009): (RefSeq) mitogen-activated protein kinase 1 [K04371; EC 2.7.11.24]
* Fos (102918285): proto-oncogene protein c-fos [K04379]
* Rac1 (102918999): Ras-related C3 botulinum toxin substrate 1 [K04392]
* Pak1 (102907126): (RefSeq) serine\/threonine-protein kinase PAK 1 [K04409; EC 2.7.11.1]
* Mapk8 (102908318): (RefSeq) mitogen-activated protein kinase 8 isoform X1 [K04440; EC 2.7.11.24]
* Mapk9 (102909110): (RefSeq) mitogen-activated protein kinase 9 isoform X1 [K04440; EC 2.7.11.24]
* Mapk10 (102917009): (RefSeq) mitogen-activated protein kinase 10 isoform X2 [K04440; EC 2.7.11.24]
* Nfatc1 (102927381): nuclear factor of activated T-cells, cytoplasmic 1 [K04446]
* Jun (102928375): transcription factor AP-1 [K04448]
* Akt1 (102913956): (RefSeq) RAC-alpha serine\/threonine-protein kinase [K04456; EC 2.7.11.1]
* Akt2 (102916483): (RefSeq) RAC-beta serine\/threonine-protein kinase isoform X1 [K04456; EC 2.7.11.1]
* Akt3 (102925608): (RefSeq) RAC-gamma serine\/threonine-protein kinase isoform X1 [K04456; EC 2.7.11.1]
* Crebbp (102903936): (RefSeq) CREB-binding protein isoform X1 [K04498; EC 2.3.1.48]
* Ep300 (102904860): (RefSeq) histone acetyltransferase p300 isoform X1 [K04498; EC 2.3.1.48]
* Rhoa (102921238): Ras homolog gene family, member A [K04513]
* Rock1 (102907796): (RefSeq) rho-associated protein kinase 1 [K04514; EC 2.7.11.39]
* Camk2a (102913726): (RefSeq) calcium\/calmodulin-dependent protein kinase type II subunit alpha isoform X1 [K04515; EC 2.7.11.17]
* Camk2d (102914572): (RefSeq) calcium\/calmodulin-dependent protein kinase type II subunit delta isoform X2 [K04515; EC 2.7.11.17]
* Camk2b (102927777): (RefSeq) calcium\/calmodulin-dependent protein kinase type II subunit beta isoform X1 [K04515; EC 2.7.11.17]
* Camk2g (102928335): (RefSeq) calcium\/calmodulin-dependent protein kinase type II subunit gamma isoform X33 [K04515; EC 2.7.11.17]
* Crhr1 (102909636): corticotropin releasing hormone receptor 1 [K04578]
* Crhr2 (102928629): corticotropin releasing hormone receptor 2 [K04579]
* Gipr (102916996): gastric inhibitory polypeptide receptor [K04580]
* Adcyap1r1 (102926641): pituitary adenylate cyclase-activating polypeptide type I receptor [K04587]
* Gabbr1 (102916084): gamma-aminobutyric acid type B receptor [K04615]
* Gabbr2 (102919237): gamma-aminobutyric acid type B receptor [K04615]
* Gnai3 (102914228): guanine nucleotide-binding protein G(i) subunit alpha [K04630]
* Gnai1 (102926351): guanine nucleotide-binding protein G(i) subunit alpha [K04630]
* Gnai2 (102928816): guanine nucleotide-binding protein G(i) subunit alpha [K04630]
* 121821210: guanine nucleotide-binding protein G(i) subunit alpha [K04630]
* Amh (102928505): anti-mullerian hormone [K04665]
* Nfkbia (102928042): NF-kappa-B inhibitor alpha [K04734]
* Rela (102921752): transcription factor p65 [K04735]
* Cacna1c (102912159): voltage-dependent calcium channel L type alpha-1C [K04850]
* Cacna1d (102927026): voltage-dependent calcium channel L type alpha-1D [K04851]
* Cacna1f (102915537): voltage-dependent calcium channel L type alpha-1F [K04853]
* Cacna1s (102910259): voltage-dependent calcium channel L type alpha-1S [K04857]
* Kcnk2 (102903154): potassium channel subfamily K member 2 [K04913]
* Cnga1 (102917951): cyclic nucleotide gated channel alpha 1 [K04948]
* Cnga2 (102907772): cyclic nucleotide gated channel alpha 2 [K04949]
* Cnga3 (102906305): cyclic nucleotide gated channel alpha 3 [K04950]
* Cngb3 (102926417): cyclic nucleotide gated channel beta 3 [K04953]
* Hcn2 (102908226): hyperpolarization activated cyclic nucleotide-gated potassium channel 2 [K04955]
* Hcn4 (102925527): hyperpolarization activated cyclic nucleotide-gated potassium channel 4 [K04957]
* Ryr2 (102921545): ryanodine receptor 2 [K04962]
* Cftr (102925633): cystic fibrosis transmembrane conductance regulator [K05031; EC 5.6.1.6]
* Gria1 (102907451): glutamate receptor 1 [K05197]
* Gria2 (102920836): glutamate receptor 2 [K05198]
* Gria3 (102920839): glutamate receptor 3 [K05199]
* Gria4 (102927536): glutamate receptor 4 [K05200]
* Grin1 (102903921): glutamate receptor ionotropic, NMDA 1 [K05208]
* Grin2a (102913244): glutamate receptor ionotropic, NMDA 2A [K05209]
* Grin2c (102916301): glutamate receptor ionotropic, NMDA 2C [K05211]
* Grin2d (102907347): glutamate receptor ionotropic, NMDA 2D [K05212]
* Grin3a (102911244): glutamate receptor ionotropic, NMDA 3A [K05213]
* Grin3b (102907024): glutamate receptor ionotropic, NMDA 3B [K05214]
* Edn3 (102922758): endothelin-3 [K05227]
* Pomc (102928137): proopiomelanocortin [K05228]
* Npy (102928163): neuropeptide Y [K05232]
* Sst (102920022): somatostatin [K05237]
* Oxt (102905186): oxytocin-neurophysin 1 [K05243]
* Tshb (102926216): thyrotropin subunit beta [K05251]
* Crh (102904823): corticotropin-releasing hormone [K05256]
* Gcg (102902818): glucagon [K05259]
* Adcyap1 (102928457): pituitary adenylate cyclase-activating polypeptide [K05262]
* Vip (102924309): vasoactive intestinal peptide [K05264]
* Abcc4 (102925572): ATP-binding cassette, subfamily C (CFTR/MRP), member 4 [K05673]
* Afdn (102920400): afadin [K05702]
* Vav1 (102909263): guanine nucleotide exchange factor VAV [K05730]
* Vav2 (102916261): guanine nucleotide exchange factor VAV [K05730]
* Vav3 (102918373): guanine nucleotide exchange factor VAV [K05730]
* Slc9a1 (102905139): solute carrier family 9 (sodium/hydrogen exchanger), member 1 [K05742]
* Drd5 (102909618): dopamine receptor D5 [K05840]
* Atp2b2 (102904198): P-type Ca2+ transporter type 2B [K05850; EC 7.2.2.10]
* Atp2b3 (102906977): P-type Ca2+ transporter type 2B [K05850; EC 7.2.2.10]
* Atp2b1 (102908558): P-type Ca2+ transporter type 2B [K05850; EC 7.2.2.10]
* Atp2b4 (102918011): P-type Ca2+ transporter type 2B [K05850; EC 7.2.2.10]
* Pln (102914772): phospholamban [K05852]
* Atp2a1 (102912889): P-type Ca2+ transporter type 2A [K05853; EC 7.2.2.10]
* Atp2a2 (102916030): P-type Ca2+ transporter type 2A [K05853; EC 7.2.2.10]
* Atp2a3 (102923049): P-type Ca2+ transporter type 2A [K05853; EC 7.2.2.10]
* Plce1 (102915855): phosphatidylinositol phospholipase C, epsilon [K05860; EC 3.1.4.11]
* Camk4 (102902995): (RefSeq) calcium\/calmodulin-dependent protein kinase type IV isoform X1 [K05869; EC 2.7.11.17]
* Creb1 (102909153): cyclic AMP-responsive element-binding protein 1 [K05870]
* Ptch1 (102926924): patched 1 [K06225]
* Gli3 (102914846): zinc finger protein GLI3 [K06230]
* Hhip (102925434): hedgehog interacting protein [K06231]
* Ppp1ca (102911705): serine/threonine-protein phosphatase PP1 catalytic subunit [K06269; EC 3.1.3.16]
* Ppp1cc (102920877): serine/threonine-protein phosphatase PP1 catalytic subunit [K06269; EC 3.1.3.16]
* Ppp1cb (102922618): serine/threonine-protein phosphatase PP1 catalytic subunit [K06269; EC 3.1.3.16]
* Ppp1r12a (102924332): protein phosphatase 1 regulatory subunit 12A [K06270]
* Lipe (102907366): hormone-sensitive lipase [K07188; EC 3.1.1.79]
* Ppara (102924114): peroxisome proliferator-activated receptor alpha [K07294]
* Rras (102913949): Ras-related protein R-Ras [K07829]
* Rras2 (102918671): Ras-related protein R-Ras2 [K07830]
* Rap1b (102919854): Ras-related protein Rap-1B [K07836]
* Rac2 (102912249): Ras-related C3 botulinum toxin substrate 2 [K07860]
* Rac3 (102912285): Ras-related C3 botulinum toxin substrate 3 [K07861]
* Rapgef3 (102903377): Rap guanine nucleotide exchange factor 3 [K08014]
* Adcy1 (102907490): adenylate cyclase 1 [K08041; EC 4.6.1.1]
* Adcy2 (102910192): adenylate cyclase 2 [K08042; EC 4.6.1.1]
* Adcy3 (102929035): adenylate cyclase 3 [K08043; EC 4.6.1.1]
* Adcy4 (102916432): adenylate cyclase 4 [K08044; EC 4.6.1.1]
* Adcy5 (102925762): adenylate cyclase 5 [K08045; EC 4.6.1.1]
* Adcy6 (102911359): adenylate cyclase 6 [K08046; EC 4.6.1.1]
* Adcy7 (102912717): adenylate cyclase 7 [K08047; EC 4.6.1.1]
* Adcy8 (102916089): adenylate cyclase 8 [K08048; EC 4.6.1.1]
* Adcy9 (102903436): adenylate cyclase 9 [K08049; EC 4.6.1.1]
* Hcar1 (102918420): hydroxycarboxylic acid receptor 1 [K08401]
* 102905208: hydroxycarboxylic acid receptor 2/3 [K08402]
* Cga (102914613): glycoprotein hormones alpha chain [K08522]
* Creb5 (102923834): cyclic AMP-responsive element-binding protein 5 [K09047]
* Creb3l2 (102916492): cyclic AMP-responsive element-binding protein 3 [K09048]
* Creb3l1 (102917159): cyclic AMP-responsive element-binding protein 3 [K09048]
* Creb3 (102918401): cyclic AMP-responsive element-binding protein 3 [K09048]
* Creb3l3 (102919478): cyclic AMP-responsive element-binding protein 3 [K09048]
* Creb3l4 (102925975): cyclic AMP-responsive element-binding protein 3 [K09048]
* Sucnr1 (102902892): succinate receptor 1 [K10042]
* Tnni3 (102928096): troponin I, cardiac muscle isoform X2 [K12044]
* Npr1 (102922973): (RefSeq) atrial natriuretic peptide receptor 1 [K12323; EC 4.6.1.2]
* Nppa (102909839): natriuretic peptide A [K12334]
* Arap3 (102906131): Arf-GAP with Rho-GAP domain, ANK repeat and PH domain-containing protein 3 [K12490]
* Myl9 (102907670): myosin regulatory light polypeptide 9 [K12755]
* Pde4d (102904564): cAMP-specific phosphodiesterase 4 [K13293; EC 3.1.4.53]
* Pde4a (102908053): cAMP-specific phosphodiesterase 4 [K13293; EC 3.1.4.53]
* Pde4b (102911619): cAMP-specific phosphodiesterase 4 [K13293; EC 3.1.4.53]
* Pde3b (102919274): cGMP-inhibited 3',5'-cyclic phosphodiesterase B [K13296; EC 3.1.4.17]
* Ppp1r1b (102911342): protein phosphatase 1 regulatory subunit 1B [K15494]
* 143266687: calcium release-activated calcium channel protein 1 [K16056]
* Edn1 (102927882): endothelin-1 [K16366]
* Gli1 (102924083): zinc finger protein GLI1 [K16797]
* Rock2 (102925977): (RefSeq) rho-associated protein kinase 2 [K17388; EC 2.7.11.39]
* Sox9 (102907688): transcription factor SOX9 (SOX group E) [K18435]
* Pde10a (102915961): cAMP and cAMP-inhibited cGMP 3',5'-cyclic phosphodiesterase 10 [K18438; EC 3.1.4.17, 3.1.4.35]
* Pde3a (102910648): cGMP-inhibited 3',5'-cyclic phosphodiesterase A [K19021; EC 3.1.4.17]
* Popdc1 (102922079): blood vessel epicardial substance [K21108]
* Gpha2 (102925077): glycoprotein hormone alpha-2 [K25483]
* Popdc2 (102914408): popeye domain-containing protein 2 [K26206]
* Popdc3 (102921767): popeye domain-containing protein 3 [K26207]

This pathway is cAMP signaling pathway - Peromyscus maniculatus bairdii (prairie deer mouse).
KEGG pathway pmav04024
Class: Environmental Information Processing > Signal transduction
